Hydrogen sulfide biosynthesis in Micromonospora chokoriensis

Class: Sulfur metabolism. Proteins placed by automatic annotation (unreviewed entries).

Sub-pathway: sulfite from sulfate
Step 1 of 3: sulfate adenylyltransferase (EC 2.7.7.4). Genes: cysN (GA0070612_0482, A0A1C4UJL6)
  sulfate + ATP + H(+) = adenosine 5'-phosphosulfate + diphosphate [RHEA:18133]
